Organism: Dyella dinghuensis. Proteins placed by automatic annotation (unreviewed entries).

Member: thymidylate synthase (EC 2.1.1.45). Genes: thyA (EKH79_15690, A0A3S0PAP1)
  dUMP + (6R)-5,10-methylene-5,6,7,8-tetrahydrofolate = 7,8-dihydrofolate + dTMP [RHEA:12104]

Pathway: dTTP biosynthesis (pyrimidine metabolism) in Dyella dinghuensis.
